Metabolic network rhea_NEUCR of Neurospora crassa (strain ATCC 24698 / 74-OR23-1A / CBS 708.71 / DSM 1257 / FGSC 987): one group of reactions.

- cytochrome-b5 reductase: 2 Fe(II)-[cytochrome b5] + NAD(+) <=> 2 Fe(III)-[cytochrome b5] + NADH [generic compartment 1]. Genes: NCU03112 or NCU00216

Group: Oxidoreductases: acting on NADH or NADPH (EC 1.6)
